One subsystem of Gut microbiome atlas model msp_1891, a genome-scale metabolic model of unclassified Blautia (metagenomic species pangenome msp_1891): 3 reactions.
The model file names no subsystems; reactions are grouped by the subsystem or pathway that their identifiers have in BiGG, VMH, KEGG or MetaCyc, so a group may be only a fragment of its pathway.

- L-Tryptophan + H+ → CO2 + Tryptamine in the cytosol. L-Tryptophan decarboxy-lyase (EC 4.1.1.28), no gene assigned.
- H+ + 5-Hydroxy-L-tryptophan → CO2 + Serotonin in the cytosol. 5-Hydroxy-L-tryptophan decarboxy-lyase (EC 4.1.1.28), no gene assigned.
- H+ + 5-Hydroxykynurenine → CO2 + 5-Hydroxykynurenamine in the cytosol. 5-Hydroxykynurenamine decarboxy-lyase (EC 4.1.1.28), no gene assigned.

Subsystem: Tryptophan metabolism